Organism: Mus musculus
Source: Rat Genome Database disease ontology annotations
Evidence codes: ISO sequence orthology

Genes annotated directly (1):
- Gdf9 (growth differentiation factor 9): ISO from OMIM; ISO from ClinVar PMID:25741868

Disease: primary ovarian insufficiency 14
A primary ovarian insufficiency that has material basis in homozygous mutation in the GDF9 gene on chromosome 5q31.
Identifier: DOID:0080871
Synonyms: POF14; premature ovarian failure 14
Parent terms: is a autosomal recessive disease; is a primary ovarian insufficiency
